A KEGG organism pathway
Organism: Halobacillus mangrovi (Prokaryotes > Bacteria > Bacilli > Halobacillus)
The steps and any description are KEGG's general ones. This genome's genes are matched to them by orthology.

[Reactions]
Phosphatidate => CDP-diacylglycerol. CTP + Phosphatidate <=> Diphosphate + CDP-diacylglycerol (R01799, EC 2.7.7.41). Catalysed by phosphatidate cytidylyltransferase: HM131_11750.
1,2-Diacyl-sn-glycerol => Phosphatidate. ATP + 1,2-Diacyl-sn-glycerol <=> ADP + Phosphatidate (R02240, EC 2.7.1.107). Catalysed by diacylglycerol kinase (ATP): HM131_17765.
sn-Glycero-3-phosphocholine => sn-Glycerol 3-phosphate + Choline. sn-Glycero-3-phosphocholine + H2O <=> Choline + sn-Glycerol 3-phosphate (R01030, EC 3.1.4.46). Catalysed by glycerophosphoryl diester phosphodiesterase: HM131_04790, HM131_09950, HM131_18060.
sn-Glycerol 3-phosphate <=> Glycerone phosphate. sn-Glycerol 3-phosphate + NAD+ <=> Glycerone phosphate + NADH + H+ (R00842, EC 1.1.1.94). Catalysed by glycerol-3-phosphate dehydrogenase (NAD(P)+): HM131_10495.
1-Acyl-sn-glycerol 3-phosphate => Phosphatidate. Phosphatidate + CoA <=> 1-Acyl-sn-glycerol 3-phosphate + Acyl-CoA (R02241, EC 2.3.1.51). Catalysed by 1-acyl-sn-glycerol-3-phosphate acyltransferase: HM131_10460.
Glycerone phosphate => sn-Glycerol 1-phosphate. sn-Glycerol 1-phosphate + NAD+ <=> Glycerone phosphate + NADH + H+ (R05679, EC 1.1.1.261). Catalysed by glycerol-1-phosphate dehydrogenase [NAD(P)+]: HM131_13270.
sn-Glycerol 1-phosphate => Heptaprenylglyceryl phosphate. sn-Glycerol 1-phosphate + all-trans-Heptaprenyl diphosphate <=> Heptaprenylglyceryl phosphate + Diphosphate (R12699, EC 2.5.1.-). Catalysed by heptaprenylglyceryl phosphate synthase: HM131_17810.
Heptaprenylglycerol => Diacetylheptaprenylglycerol. Heptaprenylglycerol + 2 Acetyl-CoA <=> Diacetylheptaprenylglycerol + 2 CoA (R12701, EC 2.3.1.-). Catalysed by heptaprenylglycerol acetyltransferase: HM131_06765.
Glycerone phosphate => sn-Glycerol 1-phosphate. sn-Glycerol 1-phosphate + NADP+ <=> Glycerone phosphate + NADPH + H+ (R05680, EC 1.1.1.261). Catalysed by glycerol-1-phosphate dehydrogenase [NAD(P)+]: HM131_13270.
sn-Glycerol 3-phosphate <=> Glycerone phosphate. sn-Glycerol 3-phosphate + NADP+ <=> Glycerone phosphate + NADPH + H+ (R00844, EC 1.1.1.94). Catalysed by glycerol-3-phosphate dehydrogenase (NAD(P)+): HM131_10495.
sn-Glycerol 3-phosphate <=> Glycerone phosphate. sn-Glycerol 3-phosphate + FAD <=> Glycerone phosphate + FADH2 (R00848, EC 1.1.5.3). Catalysed by glycerol-3-phosphate dehydrogenase: HM131_06785.
sn-Glycerol 3-phosphate => 1-Acyl-sn-glycerol 3-phosphate. Acyl phosphate + sn-Glycerol 3-phosphate <=> 1-Acyl-sn-glycerol 3-phosphate + Orthophosphate (R12241, EC 2.3.1.275). Catalysed by acyl phosphate:glycerol-3-phosphate acyltransferase: HM131_11225.
Ethanolamine <=> Acetaldehyde. Ethanolamine <=> Acetaldehyde + Ammonia (R00749, EC 4.3.1.7). Catalysed by ethanolamine ammonia-lyase large subunit: HM131_05415, HM131_05455; ethanolamine ammonia-lyase small subunit: HM131_05420, HM131_05460; ethanolamine utilization protein EutA: HM131_05450.
sn-Glycero-3-phosphoethanolamine => Ethanolamine + sn-Glycerol 3-phosphate. sn-Glycero-3-phosphoethanolamine + H2O <=> Ethanolamine + sn-Glycerol 3-phosphate (R01470, EC 3.1.4.46). Catalysed by glycerophosphoryl diester phosphodiesterase: HM131_04790, HM131_09950, HM131_18060.
CDP-diacylglycerol => Phosphatidylglycerophosphate. CDP-diacylglycerol + sn-Glycerol 3-phosphate <=> CMP + Phosphatidylglycerophosphate (R01801, EC 2.7.8.5). Catalysed by CDP-diacylglycerol---glycerol-3-phosphate 3-phosphatidyltransferase: HM131_11565.
Phosphatidylglycerophosphate => Phosphatidylglycerol. Phosphatidylglycerophosphate + H2O <=> Phosphatidylglycerol + Orthophosphate (R02029, EC 3.1.3.27). Catalysed by phosphatidylglycerophosphatase: HM131_09120.
Phosphatidylglycerol => Cardiolipin. 2 Phosphatidylglycerol <=> Cardiolipin + Glycerol (R07390, EC 2.7.8.-). Catalysed by cardiolipin synthase A/B: HM131_03510, HM131_03955.

[Other genes on the map]
HM131_07715: phospholipase [K01048; EC 3.1.1.5]

Name of this pathway: Glycerophospholipid metabolism - Halobacillus mangrovi
KEGG pathway hmn00564
Class: Metabolism > Lipid metabolism
